A KEGG organism pathway
Organism: Shigella flexneri NCTC1 (serotype 2a) (Prokaryotes > Bacteria > Enterobacteria > Shigella)
Projected from a reference pathway through KEGG orthologs, so not all of it need apply to this organism.

[Genes]
- ppiA (NCTC1_03662): peptidyl-prolyl cis-trans isomerase,Peptidyl-prolyl cis-trans isomerase A precursor,peptidyl-prolyl cis-trans isomerase A (rotamase A),Cyclophilin type peptidyl-prolyl cis-trans isomerase/CLD [K03767; EC 5.2.1.8]

The pathway described above: Viral life cycle - HIV-1 - Shigella flexneri NCTC1 (serotype 2a)
KEGG pathway sft03250
Class: Genetic Information Processing > Information processing in viruses
